Organism: Boechera stricta
Source: BstrictaCyc enzyme list, placed on PMN pathways by enzyme name (computationally predicted pathway/genome database)

Reactions in order:
1. 2 L-arginine + 3 NADPH + H+ + 4 dioxygen => 2 L-citrulline + 2 nitric oxide + 3 NADP+ + 4 H2O (EC 1.14.13.39)
   enzyme: nitric oxide synthase, encoded by Bostr.18473s0225, Bostr.25463s0260, Bostr.20505s0026
   follows step 3
2. L-aspartate + L-citrulline + ATP => H+ + L-arginino-succinate + diphosphate + AMP (EC 6.3.4.5)
   enzyme: argininosuccinate synthase, encoded by Bostr.7867s0289, Bostr.15774s0185
3. L-arginino-succinate => L-arginine + fumarate (EC 4.3.2.1)
   enzyme: argininosuccinate lyase, encoded by Bostr.13175s0013

Genes (6): Bostr.18473s0225, Bostr.25463s0260, Bostr.20505s0026, Bostr.7867s0289, Bostr.15774s0185, Bostr.13175s0013

This is the pathway nitric oxide biosynthesis II (mammals)

Identifier: PWY-4983
Synonyms: L-citrulline-NO cycle; L-citrulline-nitric oxide cycle
Pathway class: L-arginine Degradation; Nitric Oxide Biosynthesis; L-arginine Biosynthesis
Evidence in the reference record: computational

Summary (from the reference record of this pathway):
General background: The metabolism of L-arginine comprises various pathways that overlap and interconnect with each other such as the arginine biosynthesis II (acetyl cycle), urea cycle and the citrulline-nitric oxide cycle (this pathway). Nitric oxide (NO), the main product of this cycle, has been established for some time as a unique type of biological messenger in animal cells [PMID 17513437]. Moreover, also plants have been shown to produce NO in a variety of biochemical and chemical processes. NO has been reported to play an important role in signal transduction pathways and is included in such vital physiological responses as modulation of hormonal, wounding and defense responses, and regulation of cell death [PMID 11286923] [PMID 15231269]. About the pathway: The biosynthesis of NO in both plants and animals is primarily catalyzed by nitric oxide synthase (NOS). The debate whether or not NOS exists and operates in plants is ongoing. However, a nitric oxide synthase (AtNOS1) producing NO while converting L-arginine to citrulline has been identified and partially characterized in Arabidopsis thaliana [PMID 14526079]. Nevertheless, the controversies about the enzyme [PMID 17030145] demands further investigation to shed light on biosynthesis and regulation of NO production in plants. Argininosuccinate synthetase (ASS, EC 6.3.4.5) catalyses the condensation of citrulline and aspartate to form argininosuccinate, the immediate precursor of arginine. This enzyme has not yet been identified in Arabidopsis thaliana but the presence of argininosuccinate in Arabidopsis substantiates the existence of the reaction. The final step, the reversible conversion of argininosuccinate to arginate and fumarate catalyzed by the argininosuccinate lyase has been demonstrated in Arabidopsis; the enzyme was partially purified and characterized from Arabidopsis leaves [PMID 17651442]. This enzyme, together with argininosuccinate synthetase is also constituent of the arginine biosynthesis and the urea cycle indicating the complex regulation of these pathways in plants.
